Pantothenate/CoA biosynthesis in Methylomusa anaerophila MMFC1

Genome GCF_003966895.1 (Negativicutes); 6 of 13 orthologous groups present.

- PanB, Ketopantoate hydroxymethyltransferase (COG0413; EC 2.1.2.11): MAMMFC1_RS12980 (WP_174234375.1, 277 aa)
  (6R)-5,10-methylene-5,6,7,8-tetrahydrofolate + 3-methyl-2-oxobutanoate + H2O = 2-dehydropantoate + (6S)-5,6,7,8-tetrahydrofolate
- PanD, Aspartate 1-decarboxylase (COG0853; EC 4.1.1.11): MAMMFC1_RS12975 (WP_126308908.1, 127 aa)
  L-aspartate + H(+) = beta-alanine + CO2
- PanC, Pantothenate synthetase (pantoate--beta-alanine ligase, AMP-forming) (COG0414; EC 6.3.2.1): MAMMFC1_RS12970 (WP_174234404.1, 285 aa)
  (R)-pantoate + beta-alanine + ATP = (R)-pantothenate + AMP + diphosphate + H(+)
- CoaBC, Phosphopantothenoylcysteine synthetase (COG0452; EC 4.1.1.36;EC 6.3.2.5): MAMMFC1_RS18400 (WP_126309905.1, 400 aa)
  N-[(R)-4-phosphopantothenoyl]-L-cysteine + H(+) = (R)-4'-phosphopantetheine + CO2; (R)-4'-phosphopantothenate + L-cysteine + CTP = N-[(R)-4-phosphopantothenoyl]-L-cysteine + CMP + diphosphate + H(+)
- CoaD, Phosphopantetheine adenylyltransferase (COG0669; EC 2.7.7.3): MAMMFC1_RS19485 (WP_126310096.1, 160 aa)
  (R)-4'-phosphopantetheine + ATP + H(+) = 3'-dephospho-CoA + diphosphate
- CoaE, Dephospho-CoA kinase (COG0237; EC 2.7.1.24): MAMMFC1_RS20250 (WP_126310217.1, 198 aa)
  3'-dephospho-CoA + ATP = ADP + CoA + H(+)
Not found in this genome: PanE (COG1893), GadA (COG0076), aPPS (COG1701), CoaA (COG1072), PanK (COG5146), PoK (COG1829), CAB4 (COG1019)
